One subsystem of EMBL GEMs Tenacibaculum soleae UCD KL19, a genome-scale metabolic model of Tenacibaculum soleae UCD KL19: 7 reactions and 8 genes.
The model file names no subsystems; reactions are grouped by the subsystem or pathway that their identifiers have in BiGG, VMH, KEGG or MetaCyc, so a group may be only a fragment of its pathway.

reaction | equation | compartment | EC | gene rule | PMID
Alanine racemase | L-Alanine <=> D-Alanine | cytosol | 5.1.1.1 | WP_068701605.1 | -
D-Amino acid dehydrogenase | D-Alanine + Flavin adenine dinucleotide oxidized + H2O => Flavin adenine dinucleotide reduced + Ammonium + Pyruvate | cytosol | 1.4.99.1 | WP_068702933.1 | -
L-alanine transaminase | 2-Oxoglutarate + L-Alanine <=> L-Glutamate + Pyruvate | cytosol | 2.6.1.2 | WP_068705590.1 | -
Aspartate transaminase | 2-Oxoglutarate + L-Aspartate <=> L-Glutamate + Oxaloacetate | cytosol | 2.6.1.1 | WP_068703026.1 or WP_068703908.1 or WP_068705590.1 | -
L-asparaginase | L-Asparagine + H2O => L-Aspartate + Ammonium | periplasm | 3.5.1.38 | WP_068702755.1 | -
L-asparaginase | L-Asparagine + H2O => L-Aspartate + Ammonium | cytosol | 3.5.1.38 | WP_068701990.1 or WP_068702755.1 | -
Asparagine synthase (glutamine-hydrolysing) | L-Aspartate + ATP + L-Glutamine + H2O => AMP + L-Asparagine + L-Glutamate + H+ + Diphosphate | cytosol | 6.3.5.4 | WP_068703963.1 | -

Genes: WP_068701605.1, WP_068705590.1, WP_068701990.1, WP_068702755.1, WP_068703963.1, WP_068703026.1, WP_068703908.1, WP_068702933.1

Subsystem: Alanine and Aspartate Metabolism